N(7)-methylguanine-tRNA biosynthesis in Roseospira goensis

Class: tRNA modification. Proteins placed by automatic annotation (unreviewed entries).

Member: tRNA (guanine(46)-N(7))-methyltransferase (EC 2.1.1.33). Genes: trmB (GGD88_000371, A0A7W6RY09)
  guanosine(46) in tRNA + S-adenosyl-L-methionine = N(7)-methylguanosine(46) in tRNA + S-adenosyl-L-homocysteine [RHEA:42708]
